A KEGG organism pathway
Organism: Lycorma delicatula (spotted lanternfly) (Eukaryotes > Animals > Insects > other Insecta)
Derived from the reference map by orthology, which does not show that the pathway is active here.
Only part of this genome's gene assignments is listed here.

[Genes]
Dg (142321601): dystroglycan 1 [K06265]
Lamp1 (142319761): lysosomal-associated membrane protein 1/2 [K06528]
zip (142329782): myosin heavy chain 9/10/11/14 [K10352]

This pathway is Virion - Lassa virus and SFTS virus - Lycorma delicatula (spotted lanternfly).
KEGG pathway lda03273
Class: Genetic Information Processing > Information processing in viruses
